One subsystem of AGORA2 Pelomonas saccharophila DSM 654, a genome-scale metabolic model of Pelomonas saccharophila DSM 654, version 2.01: 16 reactions and 18 genes.
Reactions are grouped by the subsystem they have in other AGORA2 strains.

- S-Adenosyl-L-homocysteine + H2O ⇌ Adenosine + L-homocysteine in the cytoplasm. Adenosylhomocysteinase (EC 3.3.1.1), encoded by Pelomonas_saccharophila_DSM_654__.RAST.CDS.2577.
- O-Acetyl-L-homoserine + Reduced thioredoxin + thiosulfate(2-) ⇌ Acetate + H+ + L-homocysteine + Sulfite + Oxidized thioredoxin in the cytoplasm. O-Acetyl-L-homoserine acetate-lyase (EC 2.5.1.49), encoded by Pelomonas_saccharophila_DSM_654__.RAST.CDS.1141 or Pelomonas_saccharophila_DSM_654__.RAST.CDS.572.
- O-Acetyl-L-serine + Reduced thioredoxin + thiosulfate(2-) ⇌ Acetate + L-cysteine + H+ + Sulfite + Oxidized thioredoxin in the cytoplasm. cysteine synthase (Thiosulfate) (EC 2.5.1.47), encoded by Pelomonas_saccharophila_DSM_654__.RAST.CDS.1334.
- L-cysteine + H2O → Hydrogen sulfide + Ammonium + Pyruvate in the cytoplasm. Cysteine Desulfhydrase (EC 4.4.1.1), encoded by Pelomonas_saccharophila_DSM_654__.RAST.CDS.4200.
- O-Acetyl-L-homoserine + Hydrogen sulfide → Acetate + H+ + L-homocysteine in the cytoplasm. O-acetylhomoserine (thiol)-lyase (EC 2.5.1.49), encoded by Pelomonas_saccharophila_DSM_654__.RAST.CDS.1141 or Pelomonas_saccharophila_DSM_654__.RAST.CDS.572.
- 5-Methyltetrahydrofolate + L-homocysteine ⇌ H+ + L-methionine + 5,6,7,8-Tetrahydrofolate in the cytoplasm. 5-MethyltetrahydrofolateL-homocysteine S-methyltransferase (EC 2.1.1.13), encoded by Pelomonas_saccharophila_DSM_654__.RAST.CDS.4678 or Pelomonas_saccharophila_DSM_654__.RAST.CDS.4441.
- ATP + H2O + L-methionine → S-Adenosyl-L-methionine + phosphate + Diphosphate in the cytoplasm. Methionine Adenosyltransferase (EC 2.5.1.6), encoded by Pelomonas_saccharophila_DSM_654__.RAST.CDS.4919.
- L-Methionine Sulfoxide + Reduced thioredoxin ⇌ H2O + L-methionine + Oxidized thioredoxin in the cytoplasm. L-methionine-S-oxide reductase, reversible (EC 1.8.4.13, 1.8.4.14), encoded by Pelomonas_saccharophila_DSM_654__.RAST.CDS.3252.
- O-Acetyl-L-serine + Hydrogen sulfide → Acetate + L-cysteine + H+ in the cytoplasm. cysteine synthase (EC 2.5.1.47), encoded by Pelomonas_saccharophila_DSM_654__.RAST.CDS.1334 or Pelomonas_saccharophila_DSM_654__.RAST.CDS.474.
- Hydrogen sulfide + O-Succinyl-L-homoserine → H+ + L-homocysteine + Succinate in the cytoplasm. O-succinylhomoserine lyase (H2S), irreversible (EC 4.2.99.9), encoded by Pelomonas_saccharophila_DSM_654__.RAST.CDS.1141 or Pelomonas_saccharophila_DSM_654__.RAST.CDS.572.
- L-cystathionine + H2O → L-homocysteine + Ammonium + Pyruvate in the cytoplasm. cystathionine b-lyase (EC 4.4.1.8), encoded by Pelomonas_saccharophila_DSM_654__.RAST.CDS.4200.
- Acetyl-CoA + L-homoserine ⇌ O-Acetyl-L-homoserine + CoA in the cytoplasm. homoserine O-trans-acetylase (EC 2.3.1.31), encoded by Pelomonas_saccharophila_DSM_654__.RAST.CDS.269.
- Phosphoadenosine phosphosulfate + Reduced thioredoxin → 2 H+ + adenosine 3,5-bismonophosphate(4-) + Sulfite + Oxidized thioredoxin in the cytoplasm. RE3009C, encoded by Pelomonas_saccharophila_DSM_654__.RAST.CDS.879 and Pelomonas_saccharophila_DSM_654__.RAST.CDS.879.
- Acetyl-CoA + L-serine → O-Acetyl-L-serine + CoA in the cytoplasm. Serine acetyltransferase (EC 2.3.1.30), encoded by Pelomonas_saccharophila_DSM_654__.RAST.CDS.1077 or Pelomonas_saccharophila_DSM_654__.RAST.CDS.1455 or Pelomonas_saccharophila_DSM_654__.RAST.CDS.5297 or Pelomonas_saccharophila_DSM_654__.RAST.CDS.5300.
- 2-keto-4-methylthiobutyrate + L-glutamate → 2-Oxoglutarate + L-methionine in the cytoplasm. 2-keto-4-methylthiobutyrate transamination (EC 2.6.1.5, 2.6.1.57), encoded by Pelomonas_saccharophila_DSM_654__.RAST.CDS.4437.
- L-serine → Ammonium + Pyruvate in the cytoplasm. L-Serine Ammonia-Lyase Ec:4.3.1.17, encoded by Pelomonas_saccharophila_DSM_654__.RAST.CDS.1153 and Pelomonas_saccharophila_DSM_654__.RAST.CDS.1153.

Subsystem: Methionine and cysteine metabolism